Selenocysteinyl-tRNA(Sec) biosynthesis in Kribbella antibiotica

Class: Aminoacyl-tRNA biosynthesis. Proteins placed by automatic annotation (unreviewed entries).

Sub-pathway: L-seryl-tRNA(Sec) from L-serine and tRNA(Sec)
Step 1 of 1: serine--tRNA ligase (EC 6.1.1.11). Genes: serS (E1263_23980, A0A4R4ZKX0)
  tRNA(Ser) + L-serine + ATP = L-seryl-tRNA(Ser) + AMP + diphosphate + H(+) [RHEA:12292]
  tRNA(Sec) + L-serine + ATP = L-seryl-tRNA(Sec) + AMP + diphosphate + H(+) [RHEA:42580]
